Organism: Nonlabens tegetincola. Proteins placed by automatic annotation (unreviewed entries).

Sub-pathway: CMP-3-deoxy-D-manno-octulosonate from 3-deoxy-D-manno-octulosonate and CTP
Step 1 of 1: 3-deoxy-manno-octulosonate cytidylyltransferase (EC 2.7.7.38). Genes: kdsB (JCM19294_152, A0A090QQ56)
  3-deoxy-alpha-D-manno-oct-2-ulosonate + CTP = CMP-3-deoxy-beta-D-manno-octulosonate + diphosphate [RHEA:23448]

Pathway: CMP-3-deoxy-D-manno-octulosonate biosynthesis (nucleotide-sugar biosynthesis) in Nonlabens tegetincola.
